Organism: Oryza sativa ssp. indica
Source: MapMan bin assignment (PLAZA 5.0)

Genes assigned to this bin (1):
- OsR498G0408537300.01

MapMan bin: Photosynthesis > photophosphorylation > photosystem I > PS-I complex > component PsaO
Identifier: 1.1.4.2.15
Parent bin: Photosynthesis > photophosphorylation > photosystem I > PS-I complex
